# Benzoate degradation - Acinetobacter johnsonii
KEGG pathway ajo00362
Organism: Acinetobacter johnsonii (Prokaryotes > Bacteria > other Gammaproteobacteria > Acinetobacter)
Projected from a reference pathway through KEGG orthologs, so not all of it need apply to this organism.
Class: Metabolism > Xenobiotics biodegradation and metabolism

Catechol ortho-cleavage, catechol => 3-oxoadipate (module M00568, complete in this genome):
(1) Catechol => cis,cis-Muconate. Catechol + Oxygen <=> cis,cis-Muconate (R00817, EC 1.13.11.1). Catalysed by catechol 1,2-dioxygenase: RZ95_08895, RZ95_18840.
(2) cis,cis-Muconate <=> (S)-5-Oxo-2,5-dihydrofuran-2-acetate (R06989, EC 5.5.1.1). Catalysed by muconate cycloisomerase: RZ95_08885.
(3) (S)-5-Oxo-2,5-dihydrofuran-2-acetate <=> 2-Oxo-2,3-dihydrofuran-5-acetate (R06990, EC 5.3.3.4). Catalysed by muconolactone D-isomerase: RZ95_08890.
(4) 2-Oxo-2,3-dihydrofuran-5-acetate => 3-Oxoadipate. 2-Oxo-2,3-dihydrofuran-5-acetate + H2O <=> 3-Oxoadipate (R02991, EC 3.1.1.24). Catalysed by 3-oxoadipate enol-lactonase: RZ95_08940, RZ95_12770.

Benzene degradation, benzene => catechol (module M00548, complete in this genome):
(1) Benzene => Phenol. Benzene + Oxygen + NADH + H+ <=> Phenol + NAD+ + H2O (R10042, EC 1.14.13.244). Catalysed by phenol/toluene 2-monooxygenase (NADH) P3/A3: RZ95_18650; phenol/toluene 2-monooxygenase (NADH) P1/A1: RZ95_18660; phenol/toluene 2-monooxygenase (NADH) P2/A2: RZ95_18655; phenol/toluene 2-monooxygenase (NADH) P4/A4: RZ95_18645; phenol/toluene 2-monooxygenase (NADH) P5/A5: RZ95_18640; phenol/toluene 2-monooxygenase (NADH) P0/A0: RZ95_18665.
(2) Phenol => Catechol. Phenol + Oxygen + NADH + H+ <=> Catechol + NAD+ + H2O (R10043, EC 1.14.13.244). Catalysed by phenol/toluene 2-monooxygenase (NADH) P3/A3: RZ95_18650; phenol/toluene 2-monooxygenase (NADH) P1/A1: RZ95_18660; phenol/toluene 2-monooxygenase (NADH) P2/A2: RZ95_18655; phenol/toluene 2-monooxygenase (NADH) P4/A4: RZ95_18645; phenol/toluene 2-monooxygenase (NADH) P5/A5: RZ95_18640; phenol/toluene 2-monooxygenase (NADH) P0/A0: RZ95_18665.

Further reactions:
* Cyclohexane-1-carboxylate => trans-4-Hydroxycyclohexanecarboxylate. Cyclohexane-1-carboxylate + 2 Reduced ferredoxin + Oxygen + 2 H+ <=> trans-4-Hydroxycyclohexanecarboxylate + 2 Oxidized ferredoxin + H2O (R13327, EC 1.14.15.40). Catalysed by ferredoxin, 2Fe-2S: RZ95_07985.
* Catechol => 2-Hydroxymuconate semialdehyde. Catechol + Oxygen <=> 2-Hydroxymuconate semialdehyde (R00816, EC 1.13.11.2). Catalysed by catechol 2,3-dioxygenase: RZ95_18630.
* 2-Hydroxymuconate semialdehyde => 2-Hydroxy-2,4-pentadienoate. 2-Hydroxy-2,4-pentadienoate + Formate <=> 2-Hydroxymuconate semialdehyde + H2O (R02604, EC 3.7.1.9). Catalysed by 2-hydroxymuconate-semialdehyde hydrolase: RZ95_18625.
* 2-Hydroxy-2,4-pentadienoate => 4-Hydroxy-2-oxopentanoate. 2-Hydroxy-2,4-pentadienoate + H2O <=> 4-Hydroxy-2-oxopentanoate (R02601, EC 4.2.1.80). Catalysed by 2-keto-4-pentenoate hydratase: RZ95_18615.
* 4-Hydroxy-2-oxopentanoate => Acetaldehyde + Pyruvate. Acetaldehyde + Pyruvate <=> 4-Hydroxy-2-oxopentanoate (R00750, EC 4.1.3.39). Catalysed by 4-hydroxy 2-oxovalerate aldolase: RZ95_18605.
* Acetaldehyde <=> Acetyl-CoA. Acetaldehyde + CoA + NAD+ <=> Acetyl-CoA + NADH + H+ (R00228, EC 1.2.1.10). Catalysed by acetaldehyde dehydrogenase: RZ95_18610.
* 3-Oxoadipate => 3-Oxoadipyl-CoA. Succinyl-CoA + 3-Oxoadipate <=> Succinate + 3-Oxoadipyl-CoA (R02990, EC 2.8.3.6). Catalysed by 3-oxoadipate CoA-transferase, alpha subunit: RZ95_08925, RZ95_12790; 3-oxoadipate CoA-transferase, beta subunit: RZ95_08930, RZ95_12785.
* 3-Oxoadipyl-CoA => Succinyl-CoA + Acetyl-CoA. Succinyl-CoA + Acetyl-CoA <=> CoA + 3-Oxoadipyl-CoA (R00829, EC 2.3.1.16, 2.3.1.174). Catalysed by acetyl-CoA acyltransferase: fadA (RZ95_15455); 3-oxoadipyl-CoA thiolase: RZ95_08935, RZ95_12780.
* 3,4-Dihydroxybenzoate => 3-Carboxy-cis,cis-muconate. 3,4-Dihydroxybenzoate + Oxygen <=> 3-Carboxy-cis,cis-muconate (R01631, EC 1.13.11.3). Catalysed by protocatechuate 3,4-dioxygenase, alpha subunit: RZ95_12750; protocatechuate 3,4-dioxygenase, beta subunit: RZ95_12755.
* 3-Carboxy-cis,cis-muconate => 2-Carboxy-2,5-dihydro-5-oxofuran-2-acetate. 2-Carboxy-2,5-dihydro-5-oxofuran-2-acetate <=> 3-Carboxy-cis,cis-muconate (R03307, EC 5.5.1.2). Catalysed by 3-carboxy-cis,cis-muconate cycloisomerase: RZ95_12775.
* 2-Carboxy-2,5-dihydro-5-oxofuran-2-acetate <=> 2-Oxo-2,3-dihydrofuran-5-acetate. 2-Carboxy-2,5-dihydro-5-oxofuran-2-acetate <=> 2-Oxo-2,3-dihydrofuran-5-acetate + CO2 (R03470, EC 4.1.1.44). Catalysed by 4-carboxymuconolactone decarboxylase: RZ95_12720, RZ95_12760.
* 4-Hydroxybenzoate <=> 3,4-Dihydroxybenzoate. 4-Hydroxybenzoate + Oxygen + NADPH + H+ <=> 3,4-Dihydroxybenzoate + NADP+ + H2O (R01298, EC 1.14.13.2). Catalysed by p-hydroxybenzoate 3-monooxygenase: RZ95_19780.
* 3-Hydroxypimeloyl-CoA => 3-Oxopimeloyl-CoA. 3-Hydroxypimeloyl-CoA + NAD+ <=> 3-Oxopimeloyl-CoA + NADH + H+ (R05305, EC 1.1.1.35). Catalysed by 3-hydroxyacyl-CoA dehydrogenase / enoyl-CoA hydratase / 3-hydroxybutyryl-CoA epimerase: RZ95_03230; 3-hydroxyacyl-CoA dehydrogenase / enoyl-CoA hydratase / 3-hydroxybutyryl-CoA epimerase / enoyl-CoA isomerase: fadB (RZ95_15450).
* 3-Oxopimeloyl-CoA => Glutaryl-CoA. 3-Oxopimeloyl-CoA + CoA <=> Glutaryl-CoA + Acetyl-CoA (R05586, EC 2.3.1.16). Catalysed by acetyl-CoA acyltransferase: fadA.
* Crotonoyl-CoA => (S)-3-Hydroxybutanoyl-CoA. (S)-3-Hydroxybutanoyl-CoA <=> Crotonoyl-CoA + H2O (R03026, EC 4.2.1.17). Catalysed by 3-hydroxyacyl-CoA dehydrogenase / enoyl-CoA hydratase / 3-hydroxybutyryl-CoA epimerase: RZ95_03230; 3-hydroxyacyl-CoA dehydrogenase / enoyl-CoA hydratase / 3-hydroxybutyryl-CoA epimerase / enoyl-CoA isomerase: fadB.
* Acetoacetyl-CoA => Acetyl-CoA. 2 Acetyl-CoA <=> CoA + Acetoacetyl-CoA (R00238, EC 2.3.1.16, 2.3.1.9). Catalysed by acetyl-CoA C-acetyltransferase: RZ95_03235, RZ95_03280, RZ95_07770, RZ95_08990, RZ95_18270; acetyl-CoA acyltransferase: fadA.
* 3-Sulfocatechol => 2-Hydroxymuconate. 3-Sulfocatechol + Oxygen + H2O <=> 2-Hydroxymuconate + Sulfite (R07795, EC 1.13.11.2). Catalysed by catechol 2,3-dioxygenase: RZ95_18630.
* Benzoate => (1R,6S)-1,6-Dihydroxycyclohexa-2,4-diene-1-carboxylate. Benzoate + NADH + H+ + Oxygen <=> (1R,6S)-1,6-Dihydroxycyclohexa-2,4-diene-1-carboxylate + NAD+ (R05621, EC 1.14.12.10). Catalysed by benzoate/toluate 1,2-dioxygenase subunit alpha: RZ95_08900; benzoate/toluate 1,2-dioxygenase subunit beta: RZ95_08905; benzoate/toluate 1,2-dioxygenase reductase component: RZ95_08910.
* (1R,6S)-1,6-Dihydroxycyclohexa-2,4-diene-1-carboxylate => Catechol. (1R,6S)-1,6-Dihydroxycyclohexa-2,4-diene-1-carboxylate + NAD+ <=> Catechol + NADH + CO2 + H+ (R00813, EC 1.3.1.25). Catalysed by dihydroxycyclohexadiene carboxylate dehydrogenase: RZ95_08915.
* Benzoate => (1R,6S)-1,6-Dihydroxycyclohexa-2,4-diene-1-carboxylate. Benzoate + NADPH + H+ + Oxygen <=> (1R,6S)-1,6-Dihydroxycyclohexa-2,4-diene-1-carboxylate + NADP+ (R05622, EC 1.14.12.10). Catalysed by benzoate/toluate 1,2-dioxygenase subunit alpha: RZ95_08900; benzoate/toluate 1,2-dioxygenase subunit beta: RZ95_08905; benzoate/toluate 1,2-dioxygenase reductase component: RZ95_08910.

Modules complete in this genome:
* Benzene degradation, benzene => catechol (M00548)
* Benzoate degradation, benzoate => catechol / methylbenzoate => methylcatechol (M00551)
* Catechol ortho-cleavage, catechol => 3-oxoadipate (M00568)
* Catechol meta-cleavage, catechol => acetyl-CoA / 4-methylcatechol => propanoyl-CoA (M00569)
